RNA processing > RNA 3'-end processing > mRNA polyadenylation > Cleavage Factor II (CF-IIm) complex > component Pcf11
Oryza sativa ssp. japonica, MapMan bin assignment (PLAZA 5.0)

Identifier: 16.3.1.5.2
Parent bin: RNA processing > RNA 3'-end processing > mRNA polyadenylation > Cleavage Factor II (CF-IIm) complex

Genes assigned to this bin (2):
- LOC4344833 (polyadenylation and cleavage factor homolog 4)
- LOC4347878 (polyadenylation and cleavage factor homolog 4)
